Organism: Streptomyces formicae. Proteins placed by automatic annotation (unreviewed entries).

Other members. Genes: KY5_7137 (A0A291QL30)

Pathway: hopanoid biosynthesis (secondary metabolite biosynthesis) in Streptomyces formicae.
